Organism: Erigeron canadensis
Source: MapMan bin assignment (PLAZA 5.0)

Genes assigned to this bin (1):
- ECA246G0004

MapMan bin: External stimuli response > light > UV-A/blue light > zeitlupe-mediated photoperception > regulator protein (GIGANTEA)
Identifier: 26.1.2.3.2
Parent bin: External stimuli response > light > UV-A/blue light > zeitlupe-mediated photoperception
